Galactose metabolism in Paramicrobacterium humi

Class: Carbohydrate metabolism. Proteins placed by automatic annotation (unreviewed entries).

Member: UDP-glucose--hexose-1-phosphate uridylyltransferase (EC 2.7.7.12). Genes: SAMN04489806_0298 (A0A1H4IUS4)
  alpha-D-galactose 1-phosphate + UDP-alpha-D-glucose = alpha-D-glucose 1-phosphate + UDP-alpha-D-galactose [RHEA:13989]
Member: UDP-glucose 4-epimerase (EC 5.1.3.2). Genes: SAMN04489806_0199 (A0A1H4IRP8), SAMN04489806_2365 (A0A1H4P107)
  UDP-alpha-D-glucose = UDP-alpha-D-galactose [RHEA:22168]
